# DNA damage response > homologous recombination repair (HR) > Smc5-Smc6 complex > NSE1-NSE3-NSE4 subcomplex > component NSE3

Organism: Lotus japonicus
Source: MapMan bin assignment (MapMan store resource 543)

Genes assigned to this bin (1):
- lotjagi6g1v0254100

Identifier: 14.3.4.2.3
Parent bin: DNA damage response > homologous recombination repair (HR) > Smc5-Smc6 complex > NSE1-NSE3-NSE4 subcomplex
